A KEGG organism pathway
Organism: Aeromicrobium yanjiei (Prokaryotes > Bacteria > Actinomycetota > Aeromicrobium)
Projected from a reference pathway through KEGG orthologs, so not all of it need apply to this organism.

Reaction sequence 1:
1. Acetyl-CoA + Oxaloacetate <=> Citrate. Citrate + CoA <=> Acetyl-CoA + H2O + Oxaloacetate (R00351, EC 2.3.3.1). Catalysed by citrate synthase: GEV26_14240, GEV26_14815, GEV26_15415.
2. Citrate <=> Isocitrate. Citrate <=> cis-Aconitate + H2O (R01325, EC 4.2.1.3). Catalysed by aconitate hydratase: acnA (GEV26_07465). Then: Isocitrate <=> cis-Aconitate + H2O (R01900, EC 4.2.1.3). Catalysed by aconitate hydratase: acnA. Alternatively: Citrate <=> Isocitrate (R01324, EC 4.2.1.3). Catalysed by aconitate hydratase: acnA.
3. Isocitrate => 2-Oxoglutarate. Isocitrate + NADP+ <=> Oxalosuccinate + NADPH + H+ (R01899, EC 1.1.1.42). Catalysed by isocitrate dehydrogenase: GEV26_14440. Then: Oxalosuccinate <=> 2-Oxoglutarate + CO2 (R00268, EC 1.1.1.42). Catalysed by isocitrate dehydrogenase: GEV26_14440. Alternatively: Isocitrate + NADP+ <=> 2-Oxoglutarate + CO2 + NADPH + H+ (R00267, EC 1.1.1.42). Catalysed by isocitrate dehydrogenase: GEV26_14440.
4. 2-Oxoglutarate + Enzyme N6-(lipoyl)lysine => [Dihydrolipoyllysine-residue succinyltransferase] S-succinyldihydrolipoyllysine. 2-Oxoglutarate + Thiamin diphosphate <=> 3-Carboxy-1-hydroxypropyl-ThPP + CO2 (R00621, EC 1.2.4.2). Catalysed by multifunctional 2-oxoglutarate metabolism enzyme: GEV26_12640. Then: 3-Carboxy-1-hydroxypropyl-ThPP + Enzyme N6-(lipoyl)lysine <=> [Dihydrolipoyllysine-residue succinyltransferase] S-succinyldihydrolipoyllysine + Thiamin diphosphate (R03316, EC 1.2.4.2). Catalysed by multifunctional 2-oxoglutarate metabolism enzyme: GEV26_12640. Alternatively: 2-Oxoglutarate + Enzyme N6-(lipoyl)lysine <=> [Dihydrolipoyllysine-residue succinyltransferase] S-succinyldihydrolipoyllysine + CO2 (R01700, EC 1.2.4.2). Catalysed by multifunctional 2-oxoglutarate metabolism enzyme: GEV26_12640.
5. [Dihydrolipoyllysine-residue succinyltransferase] S-succinyldihydrolipoyllysine <=> Succinyl-CoA + Enzyme N6-(dihydrolipoyl)lysine. Succinyl-CoA + Enzyme N6-(dihydrolipoyl)lysine <=> CoA + [Dihydrolipoyllysine-residue succinyltransferase] S-succinyldihydrolipoyllysine (R02570, EC 2.3.1.61). Catalysed by multifunctional 2-oxoglutarate metabolism enzyme: GEV26_12640.
6. Enzyme N6-(dihydrolipoyl)lysine <=> Enzyme N6-(lipoyl)lysine. Enzyme N6-(dihydrolipoyl)lysine + NAD+ <=> Enzyme N6-(lipoyl)lysine + NADH + H+ (R07618, EC 1.8.1.4). Catalysed by dihydrolipoyl dehydrogenase: lpdA (GEV26_06620).
7. Succinyl-CoA <=> Succinate. ATP + Succinate + CoA <=> ADP + Orthophosphate + Succinyl-CoA (R00405, EC 6.2.1.5). Catalysed by succinyl-CoA synthetase alpha subunit: sucD (GEV26_14495); succinyl-CoA synthetase beta subunit: sucC (GEV26_14500). Alternatively: Succinyl-CoA + Acetate <=> Acetyl-CoA + Succinate (R10343, EC 2.8.3.18). Catalysed by succinyl-CoA:acetate CoA-transferase: GEV26_06370.
8. Succinate <=> Fumarate. Quinone + Succinate <=> Hydroquinone + Fumarate (R02164, EC 1.3.5.1). Catalysed by succinate dehydrogenase flavoprotein subunit: sdhA (GEV26_03235); succinate dehydrogenase iron-sulfur subunit: GEV26_03240; succinate dehydrogenase cytochrome b subunit: GEV26_03230.
9. Fumarate <=> (S)-Malate. (S)-Malate <=> Fumarate + H2O (R01082, EC 4.2.1.2). Catalysed by fumarate hydratase, class II: GEV26_13285.
10. (S)-Malate <=> Oxaloacetate. (S)-Malate + NAD+ <=> Oxaloacetate + NADH + H+ (R00342, EC 1.1.1.37). Catalysed by malate dehydrogenase: GEV26_14445.

Reaction sequence 2:
1. Pyruvate + Thiamin diphosphate => 2-(alpha-Hydroxyethyl)thiamine diphosphate. Pyruvate + Thiamin diphosphate <=> 2-(alpha-Hydroxyethyl)thiamine diphosphate + CO2 (R00014, EC 1.2.4.1). Catalysed by pyruvate dehydrogenase E1 component: aceE (GEV26_06140).
2. 2-(alpha-Hydroxyethyl)thiamine diphosphate + Enzyme N6-(lipoyl)lysine <=> [Dihydrolipoyllysine-residue acetyltransferase] S-acetyldihydrolipoyllysine + Thiamin diphosphate (R03270, EC 1.2.4.1). Catalysed by pyruvate dehydrogenase E1 component: aceE.
3. [Dihydrolipoyllysine-residue acetyltransferase] S-acetyldihydrolipoyllysine <=> Acetyl-CoA + Enzyme N6-(dihydrolipoyl)lysine. Acetyl-CoA + Enzyme N6-(dihydrolipoyl)lysine <=> CoA + [Dihydrolipoyllysine-residue acetyltransferase] S-acetyldihydrolipoyllysine (R02569, EC 2.3.1.12). Catalysed by pyruvate dehydrogenase E2 component (dihydrolipoyllysine-residue acetyltransferase): sucB (GEV26_06615).
Alternative to steps 1-3: Pyruvate => Acetyl-CoA. Pyruvate + CoA + NAD+ <=> Acetyl-CoA + CO2 + NADH + H+ (R00209, EC 1.2.1.104). Catalysed by pyruvate dehydrogenase E1 component: aceE; dihydrolipoyl dehydrogenase: lpdA; pyruvate dehydrogenase E2 component (dihydrolipoyllysine-residue acetyltransferase): sucB.
4. Enzyme N6-(dihydrolipoyl)lysine <=> Enzyme N6-(lipoyl)lysine. Reaction R07618 (lpdA), as in step 6 of reaction sequence 1.

Further reactions:
Oxaloacetate => Phosphoenolpyruvate. GTP + Oxaloacetate <=> GDP + Phosphoenolpyruvate + CO2 (R00431, EC 4.1.1.32). Catalysed by phosphoenolpyruvate carboxykinase (GTP): GEV26_00960.
Oxaloacetate => Phosphoenolpyruvate. ITP + Oxaloacetate <=> IDP + Phosphoenolpyruvate + CO2 (R00726, EC 4.1.1.32). Catalysed by phosphoenolpyruvate carboxykinase (GTP): GEV26_00960.
Pyruvate => Oxaloacetate. ATP + Pyruvate + HCO3- <=> ADP + Orthophosphate + Oxaloacetate (R00344, EC 6.4.1.1). Catalysed by pyruvate carboxylase: GEV26_16650.

The pathway described above: Citrate cycle (TCA cycle) - Aeromicrobium yanjiei
KEGG pathway aef00020
Class: Metabolism > Carbohydrate metabolism

Modules complete in this genome:
Citrate cycle, first carbon oxidation, oxaloacetate => 2-oxoglutarate (M00010)
Citrate cycle, second carbon oxidation, 2-oxoglutarate => oxaloacetate (M00011)
Gluconeogenesis, oxaloacetate => fructose-6P (M00003)
Citrate cycle (TCA cycle, Krebs cycle) (M00009)
Pyruvate oxidation, pyruvate => acetyl-CoA (M00307)
